Galactose metabolism in Novacetimonas maltaceti

Class: Carbohydrate metabolism. Proteins placed by automatic annotation (unreviewed entries).

Member: UDP-glucose 4-epimerase (EC 5.1.3.2). Genes: galE (KMAL_19830, A0A2S3W0L4)
  UDP-alpha-D-glucose = UDP-alpha-D-galactose [RHEA:22168]
